L-homocysteine biosynthesis in Caldimicrobium thiodismutans

Class: Amino-acid biosynthesis. Proteins placed by automatic annotation (unreviewed entries).

Sub-pathway: L-homocysteine from S-adenosyl-L-homocysteine
Step 1 of 1: adenosylhomocysteinase (EC 3.13.2.1). Genes: ahcY (THC_0400, A0A0U5AFK5)
  S-adenosyl-L-homocysteine + H2O = L-homocysteine + adenosine [RHEA:21708]
